DUMP biosynthesis in Periophthalmus magnuspinnatus

Class: Pyrimidine metabolism. Proteins placed by automatic annotation (unreviewed entries).

Sub-pathway: dUMP from dCTP (dUTP route)
Step 2 of 2: dUTP diphosphatase (EC 3.6.1.23). Genes: ENSPMGG00000001568.1 (A0A3B3ZB01)
  dUTP + H2O = dUMP + diphosphate + H(+) [RHEA:10248]
